L-proline biosynthesis in Geothermobacter hydrogeniphilus

Class: Amino-acid biosynthesis. Proteins placed by automatic annotation (unreviewed entries).

Sub-pathway: L-glutamate 5-semialdehyde from L-glutamate
Step 1 of 2: glutamate 5-kinase (EC 2.7.2.11). Genes: proB (B5V00_11430, A0A1X0Y0R4)
  L-glutamate + ATP = L-glutamyl 5-phosphate + ADP [RHEA:14877]
Step 2 of 2: glutamate-5-semialdehyde dehydrogenase (EC 1.2.1.41). Genes: proA (B5V00_11435, A0A1X0Y0S5)
  L-glutamate 5-semialdehyde + phosphate + NADP(+) = L-glutamyl 5-phosphate + NADPH + H(+) [RHEA:19541]

Sub-pathway: L-proline from L-glutamate 5-semialdehyde
Step 1 of 1: pyrroline-5-carboxylate reductase (EC 1.5.1.2). Genes: proC (B5V00_12155, A0A1X0Y081)
  L-proline + NAD(+) = (S)-1-pyrroline-5-carboxylate + NADH + 2 H(+) [RHEA:14105]
  L-proline + NADP(+) = (S)-1-pyrroline-5-carboxylate + NADPH + 2 H(+) [RHEA:14109]
